# Base excision repair - Rhizobium bangladeshense
KEGG pathway rban03410
Organism: Rhizobium bangladeshense (Prokaryotes > Bacteria > Alphaproteobacteria > Rhizobium)
The steps and any description are KEGG's general ones. This genome's genes are matched to them by orthology.
Class: Genetic Information Processing > Replication and repair

Base excision repair (BER) is the predominant DNA damage repair pathway for the processing of small base lesions, derived from oxidation and alkylation damages. BER is normally defined as DNA repair initiated by lesion-specific DNA glycosylases and completed by either of the two sub-pathways: short-patch BER where only one nucleotide is replaced and long-patch BER where 2-13 nucleotides are replaced. Each sub-pathway of BER relies on the formation of protein complexes that assemble at the site of the DNA lesion and facilitate repair in a coordinated fashion. This process of complex formation appears to provide an increase in specificity and efficiency to the BER pathway, thereby facilitating the maintenance of genome integrity by preventing the accumulation of highly toxic repair intermediates.

Genes:
- polA (J2J98_00770): DNA polymerase I [K02335; EC 2.7.7.7]
- mutM (J2J98_01750): bifunctional DNA-formamidopyrimidine glycosylase/DNA-(apurinic or apyrimidinic site) lyase [K10563; EC 3.2.2.23, 4.2.99.18]
- J2J98_03995: DNA-3-methyladenine glycosylase I [K01246; EC 3.2.2.20]
- mutY (J2J98_04910): A/G-specific adenine glycosylase [K03575; EC 3.2.2.31]
- J2J98_06505: uracil-DNA glycosylase [K21929; EC 3.2.2.27]
- xth (J2J98_08625): exodeoxyribonuclease III [K01142; EC 3.1.11.2]
- xth (J2J98_09190): exodeoxyribonuclease III [K01142; EC 3.1.11.2]
- recJ (J2J98_09520): single-stranded-DNA-specific exonuclease RecJ [K07462; EC 3.1.-.-]
- ligA (J2J98_14295): NAD-dependent DNA ligase LigA [K01972; EC 6.5.1.2]
- J2J98_15005: UdgX family uracil-DNA binding protein [K21929; EC 3.2.2.27]
- ung (J2J98_16370): uracil-DNA glycosylase [K03648; EC 3.2.2.27]
- J2J98_16930: DNA-3-methyladenine glycosylase [K03652; EC 3.2.2.21]
- nth (J2J98_18695): endonuclease III [K10773; EC 3.2.2.-, 4.2.99.18]
- J2J98_19235: DNA-3-methyladenine glycosylase 2 family protein [K01247; EC 3.2.2.21]
- J2J98_20190: exodeoxyribonuclease III [K01142; EC 3.1.11.2]
- J2J98_24860: UdgX family uracil-DNA binding protein [K21929; EC 3.2.2.27]
